Clusters of the STRING functional association network
Organism: Fusobacterium varium ATCC 27725

Cysteine and methionine metabolism, and Glutathione oxidoreductase activity: AspC, EES63034.1, EES63870.1, EES63871.1, EES63872.1, EES63873.2, EES63874.1
Alanine, aspartate and glutamate metabolism, and Short-chain dehydrogenase/reductase, conserved site: AspA, EES63226.1, EES63228.1, EES63229.1, asnA, EES63640.1
Mixed, incl. RNA 3-end processing, and MnmG, N-terminal domain: gidB, gidA, trmE, EES63987.1, rnpA
Mixed, incl. Sodium:alanine symporter, and Tyrosine metabolic process: agcS-3, tpl, agcS-4, agcS-8, pcp, EES63909.1, EES63910.2, EES64160.2, EES64162.1, EES64163.1, EES64164.1, agcS-9, EES64166.1
Sodium:alanine symporter, and Omega peptidase activity: agcS-4, agcS-8, pcp, EES63909.1, EES63910.2
Mixed, incl. Domain of unknown function DUF2179, and DeoR C terminal sensor domain: EES64162.1, EES64163.1, EES64164.1, agcS-9, EES64166.1
Mixed, incl. Na+/H+ antiporter family, and Amidohydrolase 3: rlmH, EES62731.1, EES62732.1, EES62735.1, EES62736.1, EES62737.1, bdhA, EES62746.2, EES62747.1, EES62748.1, nhaC-2, EES62750.1, EES62751.1, EES62752.2, EES62753.2, EES64663.1, EES64664.1, dpaL, EES64667.1, EES64668.1, EES64669.1, EES64694.1, EES64718.1, EES64719.2, EES64720.1, EES64721.1, gltS-3, EES64920.1, EES64921.1, EES64922.2, EES64924.1, nhaC-3, EES64422.1, EES63614.1, EES63615.1, CstA, EES63770.2, EES63972.1, nhaC-4, EES63974.2, EES63975.2, EGR54222.1, EGR54230.1
Mixed, incl. Na+/H+ antiporter family, and Amidohydrolase 3: EES62746.2, EES62747.1, EES62748.1, nhaC-2, EES62750.1, EES62751.1, EES62752.2, EES62753.2, EES64663.1, EES64664.1, dpaL, EES64667.1, EES64668.1, EES64669.1, EES64694.1, EES64718.1, EES64719.2, EES64720.1, EES64721.1, gltS-3, EES64920.1, EES64921.1, EES64922.2, EES64924.1, nhaC-3, EES64422.1, EES63770.2, EGR54222.1, EGR54230.1
Mixed, incl. Amidohydrolase 3, and ArgE/DapE/ACY1/CPG2/YscS, conserved site: EES62746.2, EES62747.1, EES62748.1, nhaC-2, EES62750.1, EES62751.1, EES62752.2, EES62753.2, EES64663.1, EES64664.1, dpaL, EES64667.1, EES64668.1, EES64669.1, EES64920.1, EES64921.1, EES64922.2, EES64924.1, nhaC-3, EES64422.1, EGR54222.1, EGR54230.1
Mixed, incl. D-aminoacylase, insert domain superfamily, and ArgE/DapE/ACY1/CPG2/YscS, conserved site: EES64663.1, EES64664.1, dpaL, EES64667.1, EES64668.1, EES64669.1, EES64920.1, EES64921.1, EES64922.2, EES64924.1, nhaC-3, EES64422.1, EGR54222.1, EGR54230.1
Mixed, incl. ArgE/DapE/ACY1/CPG2/YscS, conserved site, and Pantothenate transmembrane transport: dpaL, EES64667.1, EES64668.1, EES64669.1, nhaC-3, EES64422.1
Mixed, incl. RidA family, and Domain of unknown function DUF3870: EES64920.1, EES64921.1, EES64922.2, EES64924.1, EGR54230.1
Mixed, incl. YtcJ like, and Na+/H+ antiporter NhaC: nhaC-2, EES62750.1, EES62751.1, EES62752.2, EES62753.2
Na+/H+ antiporter family, and Amino-acid transport: EES64718.1, EES64719.2, EES64720.1, EES64721.1, gltS-3
Mixed, incl. Cell death, and Histidine kinase: rlmH, EES62731.1, EES62732.1, EES62735.1, EES62736.1, EES62737.1, bdhA, EES63614.1, EES63615.1, CstA, EES63972.1, nhaC-4, EES63974.2, EES63975.2
Mixed, incl. Histidine kinase, and Response to starvation: EES63614.1, EES63615.1, CstA, EES63972.1, nhaC-4, EES63974.2, EES63975.2
Mixed, incl. Cell death, and Butanol dehydrogenase-like: rlmH, EES62731.1, EES62732.1, EES62735.1, EES62736.1, EES62737.1, bdhA
Mostly uncharacterized, incl. Branched-chain amino acid transport protein, and Negative regulation of RNA metabolic process: EES62375.1, EES62376.1, brnQ, brnQ-2, EES62379.1, EES62380.1, EES64913.1, EES65049.1, EES65050.1, EES65051.1, panF, EES63629.1, EES63630.1, EES64009.2, EES64010.1, EES64011.1, EES64012.1, EES64085.1, hxlR, EES64087.1, dacB, EES64089.2, EGR54191.1
Mixed, incl. Branched-chain amino acid transport protein, and Na+/H+ antiporter, NhaC-like, C-terminal: EES62375.1, EES62376.1, brnQ, brnQ-2, EES62379.1, EES62380.1, EES64913.1, EES65049.1, EES65050.1, EES65051.1, panF, EES64009.2, EES64010.1, EES64011.1, EES64012.1, EGR54191.1
Mixed, incl. Export across plasma membrane, and Antibiotic biosynthetic process: EES64913.1, EES65049.1, EES65050.1, EES65051.1, panF, EGR54191.1
DNA repair, and DNA replication: ruvB, EES62411.1, ligA, recG, EES62594.1, yeaZ, mutS, recR, pcrA, recJ, mutL, recA, uvrB, priA, def, ruvC, dnaN, EES63299.1, nfo, polA, Ssb, EES64616.1, DnaE, dnaN-2, dnaX, dnaB, MutS, polC, uvrC, fmt, recO, ruvA, uvrA, ung, DnaA, yaaA, recF, EES63993.2, EES63994.1, gyrB, gyrA, EES63997.2, EES63998.1, pheS, pheT, EES64073.1, truA, EES64093.1, recA-2, recX, tsaD, xth, dinB, EES63925.1, EES63928.1, nth, dnaG, EES65297.1, mutS2, EGR54266.1
DNA repair, and DNA-templated DNA replication: ruvB, EES62411.1, ligA, recG, mutS, recR, pcrA, recJ, mutL, recA, uvrB, ruvC, dnaN, EES63299.1, nfo, polA, Ssb, EES64616.1, DnaE, dnaN-2, dnaX, dnaB, MutS, polC, uvrC, recO, ruvA, uvrA, ung, DnaA, yaaA, recF, EES63993.2, EES63994.1, gyrB, gyrA, EES63997.2, EES63998.1, pheS, pheT, EES64073.1, recA-2, recX, xth, dinB, EES63925.1, EES63928.1, nth, dnaG, EES65297.1, mutS2, EGR54266.1
Branched-chain amino acid transport protein, and Cation/H+ exchanger: EES62375.1, EES62376.1, brnQ, brnQ-2, EES62379.1
DNA repair, and DNA polymerase complex: ruvB, EES62411.1, ligA, recG, mutS, recR, pcrA, recJ, mutL, recA, uvrB, ruvC, dnaN, EES63299.1, nfo, polA, Ssb, EES64616.1, DnaE, dnaN-2, dnaX, dnaB, MutS, polC, uvrC, recO, ruvA, uvrA, ung, EES64073.1, recA-2, recX, xth, dinB, EES63925.1, EES63928.1, nth, dnaG, EES65297.1, mutS2, EGR54266.1
Mixed, incl. Helix-turn-helix, HxlR type, and Pyridoxamine-phosphate oxidase activity: EES64085.1, hxlR, EES64087.1, dacB, EES64089.2
DNA repair, and DNA polymerase complex: ruvB, ligA, recG, mutS, recR, pcrA, recJ, mutL, recA, uvrB, ruvC, dnaN, EES63299.1, polA, Ssb, EES64616.1, DnaE, dnaN-2, dnaX, dnaB, MutS, polC, uvrC, recO, ruvA, uvrA, EES64073.1, recA-2, recX, dinB, EES63925.1, EES63928.1, dnaG, EES65297.1, mutS2, EGR54266.1
Mixed, incl. Gamma-glutamyltranspeptidase, and Succinylglutamate desuccinylase / Aspartoacylase family: EES62961.1, ggt, ggt-2, EES64988.1, EES64989.1, EES64990.1, EES64991.1, EES64992.1, pgsB, pgsC, EES64995.1, hup-14, EES63659.1, EES63660.1, EES64108.1, EES64109.1, EES64110.1, EES64111.1, EES64112.1
Mixed, incl. Gamma-glutamyltranspeptidase, and Succinylglutamate desuccinylase / Aspartoacylase family: ggt, ggt-2, EES64988.1, EES64989.1, EES64990.1, EES64991.1, EES64992.1, pgsB, pgsC, EES64995.1
Mixed, incl. Homologous recombination, and Nucleotide excision repair: ruvB, ligA, recG, recR, pcrA, recA, uvrB, ruvC, dnaN, EES63299.1, polA, Ssb, EES64616.1, DnaE, dnaN-2, dnaX, dnaB, polC, uvrC, recO, ruvA, uvrA, EES64073.1, recA-2, recX, dinB, EES63925.1, EES63928.1, dnaG, EES65297.1
Mixed, incl. UDP-N-acetylmuramoylalanine-D-glutamate ligase activity, and Succinylglutamate desuccinylase / Aspartoacylase family: EES64989.1, EES64991.1, pgsB, pgsC, EES64995.1
DNA repair, and DExx box DNA helicase domain superfamily: ruvB, ligA, recR, pcrA, recA, uvrB, ruvC, EES63299.1, polA, EES64616.1, uvrC, recO, ruvA, uvrA, EES64073.1, recA-2, recX, dinB, EES63925.1
Nucleotide excision repair, and Holliday junction helicase complex: ruvB, ligA, recR, pcrA, uvrB, ruvC, uvrC, recO, ruvA, uvrA, EES63925.1
Mixed, incl. Beta-lactamase, class-A, and Carbon-nitrogen hydrolase: EES64108.1, EES64109.1, EES64110.1, EES64111.1, EES64112.1
Nucleotide excision repair: ligA, pcrA, uvrB, uvrC, uvrA, EES63925.1
Mixed, incl. Latent infection - Other responses of Mtb to phagocytosis, and Bacterial periplasmic substrate-binding proteins: EES62485.1, EES62486.1, EES62550.2, EES62570.1, EES62739.1, EES62740.1, EES62741.1, EES62742.1, EES62743.1, EES62744.1, EES62745.1, EES62780.1, EES63045.1, EES63046.1, EES63335.1, EES63336.1, artQ, artM, EES63355.1, EES63383.1, EES64932.1, EES64355.1, EES64356.2, DgkA, ybeY, EES64359.1, EES64361.1, appF, oppD, dppC, gsiC, EES64387.2, EES65053.1, EES65054.1, EES65055.1, EES65056.1, EES65057.1, EES65058.1, def-2, EES65205.1, EES63699.1, EES63700.1, EES63701.1, EES63702.1, EES63703.1, EES63704.1, EES63981.1, EES63883.1, EES63884.1, glnQ, EES64175.1, EES64176.1, EES64177.1, EES64178.1, EES64179.1, EES64180.1, EES64181.1, EES64182.1
Mixed, incl. Peptide/nickel binding protein, MppA-type, and MetI-like superfamily: EES62550.2, EES62570.1, EES62739.1, EES62740.1, EES62741.1, EES62742.1, EES62743.1, EES62744.1, EES62745.1, EES63045.1, EES63046.1, EES63335.1, EES63336.1, EES64932.1, EES64355.1, EES64356.2, DgkA, ybeY, EES64359.1, EES64361.1, appF, oppD, dppC, gsiC, EES64387.2, EES65053.1, EES65054.1, EES65055.1, EES65056.1, EES65057.1, EES65058.1, def-2, EES65205.1, EES63699.1, EES63700.1, EES63701.1, EES63702.1, EES63703.1, EES63704.1, EES63981.1, EES64178.1, EES64179.1, EES64180.1, EES64181.1, EES64182.1
Mixed, incl. Peptide/nickel binding protein, MppA-type, and MetI-like superfamily: EES62550.2, EES62570.1, EES63045.1, EES63046.1, EES63335.1, EES63336.1, EES64932.1, EES64355.1, EES64356.2, DgkA, ybeY, EES64359.1, EES64361.1, appF, oppD, dppC, gsiC, EES64387.2, EES65053.1, EES65054.1, EES65055.1, EES65056.1, EES65057.1, EES65058.1, def-2, EES65205.1, EES63699.1, EES63700.1, EES63701.1, EES63702.1, EES63703.1, EES63704.1, EES63981.1, EES64178.1, EES64179.1, EES64180.1, EES64181.1, EES64182.1
Mixed, incl. Peptide/nickel binding protein, MppA-type, and Oligopeptide/dipeptide ABC transporter, C-terminal: EES62550.2, EES62570.1, EES63045.1, EES63046.1, EES63335.1, EES63336.1, EES64932.1, appF, oppD, dppC, gsiC, EES64387.2, EES65053.1, EES65054.1, EES65055.1, EES65056.1, EES65057.1, EES65058.1, def-2, EES65205.1, EES63699.1, EES63700.1, EES63701.1, EES63702.1, EES63703.1, EES63704.1, EES63981.1, EES64178.1, EES64179.1, EES64180.1, EES64181.1, EES64182.1
Latent infection - Other responses of Mtb to phagocytosis, and Oligopeptide/dipeptide ABC transporter, C-terminal: EES62550.2, EES62570.1, EES64932.1, appF, oppD, dppC, gsiC, EES64387.2, EES65205.1, EES63699.1, EES63700.1, EES63701.1, EES63702.1, EES63703.1, EES63704.1, EES63981.1, EES64178.1, EES64179.1, EES64180.1, EES64181.1, EES64182.1
Peptide transport, and ABC transporter type 1, GsiC-like, N-terminal domain: EES64932.1, appF, oppD, dppC, gsiC, EES64387.2, EES65205.1, EES64178.1, EES64179.1, EES64180.1, EES64181.1, EES64182.1
